Amino acid metabolism
Organism: Sus scrofa. WikiPathways WP3925.
This pathway was inferred from Mus musculus pathway "Amino Acid metabolism", WP662 revision 71177, with a 99.0% conversion rate.
Classified as: amino acid metabolic pathway

A complete overview of the metabolism of all 20 amino acids.

Proteins on this pathway have targeted assays available via the CPTAC Assay Portal.

Steps of the pathway (the order is not curated; it follows the arrows of the diagram):
1. Isoleucine <-> Ile-tRNA (catalysed by IARS1)
2. Isoleucine <-> oxo-methyl-valerate (catalysed by BCAT1; dashed line)
3. Ile-tRNA leads to proteins
4. oxo-methyl-valerate leads to Methylbutyryl-CoA (dashed line)
5. Methylbutyryl-CoA <-> Tiglyl-CoA (catalysed by ACADM; dashed line)
6. Tiglyl-CoA <-> Methyl-OH-butyryl-CoA (catalysed by EHHADH; dashed line)
7. Methyl-OH-butyryl-CoA leads to Methylacetoacetyl-CoA (catalysed by HADH; dashed line)
8. Methylacetoacetyl-CoA leads to Propionyl-CoA (catalysed by ACAA1; dashed line)
9. Methylacetoacetyl-CoA leads to Acetyl-CoA (catalysed by HMGCL; dashed line)
10. Propionyl-CoA leads to methylmalonyl-CoA (dashed line)
11. methylmalonyl-CoA <-> Succinyl-CoA (catalysed by MMUT; dashed line)
12. Acetyl-CoA leads to [Fatty acid metabolism] (dashed line)
13. Acetyl-CoA leads to Acetyl-CoA
14. valine <-> Val-tRNA (catalysed by VARS1)
15. valine <-> oxo-isovalerate (catalysed by BCAT1; dashed line)
16. Val-tRNA leads to proteins
17. oxo-isovalerate leads to isobutyryl-CoA (dashed line)
18. isobutyryl-CoA <-> methacrylyl-CoA (catalysed by ACADM; dashed line)
19. methacrylyl-CoA <-> OH-isobutyryl-CoA (catalysed by EHHADH; dashed line)
20. OH-isobutyryl-CoA leads to OH-isobutyrate (catalysed by HIBCH; dashed line)
21. OH-isobutyrate <-> methylmalonate semialdehyde (catalysed by HIBADH; dashed line)
22. methylmalonate semialdehyde leads to methylmalonyl-CoA (dashed line)
23. oxo-isocaproate leads to Leucine (catalysed by BCAT1)
24. oxo-isocaproate leads to Isovaleryl-CoA (dashed line)
25. Leucine <-> Leu-tRNA (catalysed by LARS2)
26. Leu-tRNA leads to proteins
27. Isovaleryl-CoA <-> Methylcrotonyl-CoA (catalysed by ACADM; dashed line)
28. Methylcrotonyl-CoA <-> OH-isovaleryl-CoA (catalysed by EHHADH; dashed line)
29. Methylcrotonyl-CoA <-> Methylglutaconyl-CoA (catalysed by MCCC1; dashed line)
30. Methylglutaconyl-CoA <-> OH-methylglutaryl-CoA (catalysed by AUH; dashed line)
31. OH-methylglutaryl-CoA leads to B-OH-butyrate
32. OH-methylglutaryl-CoA leads to Acetyl-CoA (catalysed by HMGCL; dashed line)
33. OH-methylglutaryl-CoA <-> Acetyl-CoA (catalysed by HMGCS2)
34. Serine <-> Glycine
35. Serine leads to Cysteine
36. Serine leads to Pyruvate (catalysed by SDS; dashed line)
37. Cysteine <-> mercaptopyruvate (dashed line)
38. Cysteine <-> Pyruvate (dashed line)
39. mercaptopyruvate leads to Pyruvate (catalysed by MPST; dashed line)
40. Pyruvate <-> Lactate (catalysed by LDHA)
41. Pyruvate <-> Oxaloacetate (catalysed by PC)
42. Pyruvate leads to Acetyl-CoA (catalysed by 2xPDHA1:PDHX complex; dashed line)
43. Lactate leads to [glycolysis & gluconeogenesis] (dashed line)
44. [glycolysis & gluconeogenesis] leads to Glucose (catalysed by G6PC2; dashed line)
45. Oxaloacetate <-> Malate (catalysed by MDH1)
46. Oxaloacetate -- Citrate (catalysed by ACLY)
47. Malate -- Oxaloacetate (catalysed by MDH2)
48. Citrate <-> Acetyl-CoA (catalysed by CS; dashed line)
49. Citrate -- Aconitate (catalysed by ACO2)
50. Aconitate -- isocitrate (catalysed by ACO2)
51. isocitrate -- 2-oxo-glutarate (catalysed by IDH1)
52. 2-oxo-glutarate -- Succinyl-CoA (catalysed by (DLD, DLST, OGDH))
53. 2-oxo-glutarate <-> Glutamate (also taking part, side not shown in the drawing: Pyruvate, Alanine; catalysed by GPT2)
54. Glutamate <-> 2-oxo-glutarate (also taking part, side not shown in the drawing: Aspartate, Oxaloacetate; catalysed by GLUD1)
55. Glutamate leads to glutamyl-cysteine (also taking part, side not shown in the drawing: Cysteine; catalysed by GCLM)
56. Glutamate <-> Glutamine (catalysed by GLUL)
57. Glutamate leads to Glu-tRNA (catalysed by EPRS1)
58. Glutamate leads to glutamyl-P (catalysed by ALDH18A1)
59. Glutamate <-> Histidine (catalysed by HAL, FTCD; dashed line)
60. glutamyl-cysteine leads to Red. Glutathione (also taking part, side not shown in the drawing: Glycine; catalysed by GSS)
61. Red. Glutathione leads to R-S-glutathione (catalysed by Gst)
62. Red. Glutathione <-> Ox. glutathione (catalysed by GSR)
63. Glutamine leads to Glutamate (catalysed by GLS)
64. Glu-tRNA leads to proteins
65. glutamyl-P <-> glutamate semialdehyde (catalysed by ALDH18A1)
66. glutamate semialdehyde <-> pyrroline carboxylate
67. pyrroline carboxylate <-> Proline (catalysed by PYCR1)
68. Proline leads to pyrroline carboxylate (catalysed by AC007325.2 (PRODH))
69. Proline leads to hydroxy-proline (catalysed by P4HA2)
70. Histidine leads to His-tRNA
71. Histidine leads to Histamine (catalysed by HDC; dashed line)
72. His-tRNA leads to proteins
73. Histamine leads to methylhistamine (catalysed by HNMT; dashed line)
74. Histamine leads to Imidazole acetaldehyde (catalysed by AOC3 (LOC100520329); dashed line)
75. Homocysteine <-> Methionine (catalysed by BHMT)
76. Homocysteine leads to Cystathionine (also taking part, side not shown in the drawing: Serine; catalysed by CBS)
77. Methionine <-> Met-tRNA (catalysed by MARS2)
78. Met-tRNA leads to proteins
79. Cystathionine <-> Oxobutyrate (also taking part, side not shown in the drawing: Cysteine; catalysed by CTH; dashed line)
80. MAOA leads to Indoleacetaldehyde (dashed line)
81. Indoleacetaldehyde leads to Indoleacetate (catalysed by ALDH7A1; dashed line)
82. Phenylalanine leads to Phe-tRNA (catalysed by FARSB)
83. Phenylalanine <-> phenylpyruvate (catalysed by TAT)
84. Phenylalanine leads to Tyrosine (catalysed by TAT)
85. Phe-tRNA leads to proteins
86. Tyrosine leads to Tyr-tRNA
87. Tyrosine leads to dopa (catalysed by TH)
88. Tyrosine leads to Thyroxine (catalysed by TPO; dashed line)
89. Tyrosine leads to OH-phenylpyruvate (catalysed by TAT)
90. Tyr-tRNA leads to proteins
91. dopa leads to Dopamine (catalysed by DDC)
92. dopa leads to Melanin
93. Dopamine leads to Norepinephrine (catalysed by DBH)
94. Norepinephrine leads to Epinephrine (catalysed by PNMT)
95. Norepinephrine leads to vanillyl mandelate
96. Epinephrine leads to vanillyl mandelate (catalysed by MAOA)
97. OH-phenylpyruvate leads to homogentisate (dashed line)
98. homogentisate leads to Pyruvate (dashed line)
99. homogentisate leads to Fumarate (catalysed by FAH; dashed line)
100. Fumarate -- Succinate (catalysed by (SDHA, SDHD))
101. Fumarate -- Malate (catalysed by FH)
102. Succinate -- Succinyl-CoA (catalysed by SUCLG1)
103. Tryptophan leads to Trp-tRNA (catalysed by WARS1)
104. Tryptophan leads to N-Formylkynurenine (catalysed by TDO2; dashed line)
105. Tryptophan <-> indole-pyruvate
106. Tryptophan leads to Tryptamine (catalysed by DDC; dashed line)
107. Tryptophan leads to 5-OH-Trp (catalysed by TPH1; dashed line)
108. Trp-tRNA leads to proteins
109. N-Formylkynurenine leads to NADP (dashed line)
110. indole-pyruvate leads to Indoleacetaldehyde (dashed line)
111. 5-OH-Trp leads to Serotonin (catalysed by DDC; dashed line)
112. Serotonin leads to OH-indole acetaldehyde (catalysed by MAOA; dashed line)
113. OH-indole acetaldehyde leads to OH-indoleacetate (catalysed by ALDH7A1; dashed line)
114. Threonine leads to Oxobutyrate (catalysed by SDS)
115. Alanine <-> Pyruvate (catalysed by GPT2)
116. Alanine leads to Ala-tRNA
117. Alanine leads to [glycolysis & gluconeogenesis] (dashed line)
118. Ala-tRNA leads to proteins
119. P-enolpyruvate <-> Pyruvate (catalysed by PKM; dashed line)
120. P-enolpyruvate leads to [glycolysis & gluconeogenesis]
121. P-enolpyruvate <-> Oxaloacetate (catalysed by PCK1)
122. PPM1L stimulates 2xPDHA1:PDHX complex
123. PDK4 inhibits 2xPDHA1:PDHX complex
124. Ethanol leads to Acetyl-CoA (catalysed by (ALDH1A1, ACSS1), (ADH5, ADH4, ADH1C, ADH7); dashed line)
125. [Fatty acid metabolism] <-> Acetyl-CoA (dashed line)
126. Arginino-succinate + Aspartate -- Citrulline (catalysed by ASS1)
127. Arginino-succinate -- Arginine + Fumarate (catalysed by AC068533.7 (ASL))
128. Citrulline -- Ornithine (also taking part, side not shown in the drawing: carbamoyl-P; catalysed by OTC)
129. Ornithine leads to glutamate semialdehyde (catalysed by OAT)
130. Ornithine leads to Putrescine (catalysed by ODC1)
131. Putrescine leads to Spermidine (catalysed by SRM)
132. Spermidine leads to Spermine (catalysed by SMS)
133. Arginine -- Arg-tRNA (catalysed by RARS1)
134. Arginine -- Ornithine + Guanidinoacetate + Urea (catalysed by (ARG1, ARG2))
135. Arg-tRNA leads to proteins
136. Aspartate <-> Oxaloacetate (catalysed by (GOT2, GOT1))
137. Aspartate <-> Asparagine (catalysed by ASNS)
138. Aspartate leads to Carbamoyl-aspartate (also taking part, side not shown in the drawing: carbamoyl-P; catalysed by CAD)
139. Carbamoyl-aspartate <-> Dihydro-orotate (catalysed by CAD)
140. Glutamine leads to carbamoyl-P (also taking part, side not shown in the drawing: HCO3; catalysed by CPS1; dashed line)
141. Guanidinoacetate leads to Guanidinoacetate P
142. Guanidinoacetate leads to Creatine P

Gene products (93): GSR, HDC, CBS, SMS, MDH1, PKM, ASS1, LOC100520329, EPRS1, DLD, PCK1, GLUD1, HMGCS2, HNMT, DDC, ACADM, GOT2, AUH, PDK4, PRODH, DLST, FAH, EHHADH, HAL, IARS1, ALDH1A1, HIBCH, TAT, CAD, MARS2, BHMT, BCAT1, ACAA1, HIBADH, GPT2, P4HA2, PDHA1, TPO, GCLM, ADH5, OAT, PPM1L, ADH4, MAOA, TH, SDS, LARS2, G6PC2, WARS1, LDHA, ADH1C, GLS, SDHA, FARSB, ASNS, ALDH7A1, MPST, SUCLG1, HMGCL, PC, PYCR1, OGDH, ASL, GSS, FH, CTH, TPH1, MMUT, ARG1, MDH2, IDH1, PNMT, DBH, ACO2, GLUL, RARS1, MCCC1, ODC1, FTCD, ALDH18A1, GOT1, CS, ACLY, VARS1, PDHX, TDO2, OTC, SDHD, ACSS1, CPS1, SRM, HADH, ARG2

Small molecules: phenylpyruvate, vanillyl mandelate, OH-indole acetaldehyde (ChEBI 50157), indole-pyruvate, dopa, OH-phenylpyruvate, Ethanol (HMDB0000108), Methionine (HMDB0000696), Indoleacetate (HMDB0000197), Aconitate (HMDB0000072), Oxaloacetate (HMDB0000223), Aspartate (HMDB0000191), Leucine (HMDB0000687), Urea (HMDB0000294), Fumarate (HMDB0000134), isocitrate (HMDB0000193), Citrate (HMDB0000094), methylhistamine (HMDB0000898), Dopamine (HMDB0000073), Cystathionine (HMDB0000099), Carbamoyl-aspartate (HMDB0000828), Histidine (HMDB0000177), Pyruvate (HMDB0000243), 5-OH-Trp (HMDB0000472), B-OH-butyrate (HMDB0000011), Glutamine (HMDB0000641), Glucose (HMDB0000122), Creatine P (HMDB0001511), Threonine (HMDB0000167), Glycine (HMDB0000123), Isoleucine (HMDB0000172), Arginine (HMDB0000517), Histamine (HMDB0000870), Melanin (HMDB0004068), Tyrosine (HMDB0000158), Ornithine (HMDB0000214), hydroxy-proline (HMDB0000725), mercaptopyruvate (HMDB0001368), Alanine (HMDB0000161), Asparagine (HMDB0000168), Homocysteine (HMDB0000742), Tryptamine (HMDB0000303), carbamoyl-P (HMDB0001096), Succinyl-CoA (HMDB0001022), Citrulline (HMDB0000904), Cysteine (HMDB0000574), Thyroxine (HMDB0000248), Spermidine (HMDB0001257), oxo-isocaproate (CHEBI:17865), Serine (HMDB0000187), Spermine (HMDB0001256), Tryptophan (HMDB0000929), Oxobutyrate (HMDB0000005), P-enolpyruvate (HMDB0000263), Guanidinoacetate P (HMDB0003705), Lactate (HMDB0000190), OH-indoleacetate (HMDB0000763), methylmalonyl-CoA (CHEBI:15465), Guanidinoacetate (HMDB0000128), Succinate (HMDB0000254), valine (HMDB0000883), Phenylalanine (HMDB0000159), oxo-methyl-valerate (CHEBI:35146), oxo-isovalerate (CHEBI:11851), Putrescine (HMDB0001414), methylmalonate semialdehyde (CHEBI:16256), Serotonin (HMDB0000259), Dihydro-orotate (HMDB0003349), Glutamate (HMDB0000148), Malate (HMDB0000156), Proline (HMDB0000162), Indoleacetaldehyde (HMDB0001190), HCO3 (HMDB0003538), NADP (HMDB0000217), Met-tRNA (CHEBI:16635), Arginino-succinate (HMDB0000052), N-Formylkynurenine (HMDB0001200), Arg-tRNA (CHEBI:18366), Ala-tRNA (CHEBI:17732), Trp-tRNA (CHEBI:29159), isobutyryl-CoA (CHEBI:15479), Val-tRNA (CHEBI:29164), Leu-tRNA (CHEBI:16624), Ile-tRNA (CHEBI:29160), Isovaleryl-CoA (HMDB0001113), Methylbutyryl-CoA (HMDB0001041), Acetyl-CoA (HMDB0001206), OH-methylglutaryl-CoA (HMDB0001375), methacrylyl-CoA (CHEBI:27754), OH-isobutyrate (CHEBI:19641), Tiglyl-CoA (HMDB0002054), OH-isovaleryl-CoA (ChEBI 28291), Methylacetoacetyl-CoA (ChEBI 15476), OH-isobutyryl-CoA (HMDB0001052), Methylcrotonyl-CoA (HMDB0001493), Methyl-OH-butyryl-CoA (HMDB0001356), Propionyl-CoA (HMDB0001275), Methylglutaconyl-CoA (HMDB0001057), His-tRNA (CHEBI:29155), pyrroline carboxylate (HMDB0006875), Glu-tRNA (CHEBI:29157), glutamate semialdehyde (CHEBI:15757), glutamyl-P (CHEBI:21314), Imidazole acetaldehyde (HMDB0003905), 2-oxo-glutarate (CHEBI:16810), glutamyl-cysteine (CHEBI:17515), Red. Glutathione (HMDB0000125), R-S-glutathione (CHEBI:17021),
Ox. glutathione (HMDB0003337), Phe-tRNA (CHEBI:29153), homogentisate (CHEBI:16169), Epinephrine (HMDB0000068), Norepinephrine (HMDB0000216), Tyr-tRNA (CHEBI:29161)

Linked pathways: pyruvate metabolism; urea cycle; glutamate metabolism; TCA cycle; Fatty acid metabolism; glycolysis & gluconeogenesis
Diagram labels: Amino-acid metabolism; ketone bodies; branched chain amino-acids